One subsystem of EMBL GEMs Thioclava nitratireducens 25B10 4, a genome-scale metabolic model of Thioclava nitratireducens 25B10 4: 20 reactions and 25 genes.
The model file names no subsystems; reactions are grouped by the subsystem or pathway that their identifiers have in BiGG, VMH, KEGG or MetaCyc, so a group may be only a fragment of its pathway.

- D-Erythrose 4-phosphate + H2O + Phosphoenolpyruvate => 2-Dehydro-3-deoxy-D-arabino-heptonate 7-phosphate + Phosphate in the cytosol. 3-deoxy-D-arabino-heptulosonate 7-phosphate synthetase (EC 2.5.1.54), encoded by WP_075775120.1.
- 2-Dehydro-3-deoxy-D-arabino-heptonate 7-phosphate => 3-Dehydroquinate + Phosphate in the cytosol. 3-dehydroquinate synthase (EC 4.2.3.4), encoded by WP_075776467.1.
- 3-Dehydroquinate => 3-Dehydroshikimate + H2O in the cytosol. 3-dehydroquinate dehydratase, irreversible (EC 4.2.1.10), encoded by WP_075776591.1.
- 3-Dehydroshikimate + H+ + NADPH <=> NADP+ + Shikimate in the cytosol. Shikimate dehydrogenase (EC 1.1.1.282), encoded by WP_075776734.1.
- ATP + Shikimate => ADP + H+ + Shikimate 5-phosphate in the cytosol. Shikimate kinase (EC 2.7.1.71), encoded by WP_077701378.1.
- Phosphoenolpyruvate + Shikimate 5-phosphate <=> 5-O-(1-Carboxyvinyl)-3-phosphoshikimate + Phosphate in the cytosol. 3-phosphoshikimate 1-carboxyvinyltransferase (EC 2.5.1.19), encoded by WP_075774957.1.
- 5-O-(1-Carboxyvinyl)-3-phosphoshikimate => Chorismate + Phosphate in the cytosol. Chorismate synthase (EC 4.2.3.5), encoded by WP_075775705.1.
- Chorismate + L-Glutamine => Anthranilate + L-Glutamate + H+ + Pyruvate in the cytosol. Anthranilate synthase (EC 4.1.3.27), encoded by WP_075776791.1 or (WP_075775653.1 and WP_075775655.1).
- Anthranilate + 5-Phospho-alpha-D-ribose 1-diphosphate => Diphosphate + N-(5-Phospho-D-ribosyl)anthranilate in the cytosol. Anthranilate phosphoribosyltransferase (EC 2.4.2.18), encoded by WP_075775656.1.
- N-(5-Phospho-D-ribosyl)anthranilate => 1-(2-Carboxyphenylamino)-1-deoxy-D-ribulose 5-phosphate in the cytosol. Phosphoribosylanthranilate isomerase (irreversible) (EC 5.3.1.24), encoded by WP_075774952.1.
- 1-(2-Carboxyphenylamino)-1-deoxy-D-ribulose 5-phosphate + H+ => C'-(3-Indolyl)-glycerol 3-phosphate + CO2 + H2O in the cytosol. Indole-3-glycerol-phosphate synthase (EC 4.1.1.48), encoded by WP_075775657.1.
- C'-(3-Indolyl)-glycerol 3-phosphate + L-Serine => Glyceraldehyde 3-phosphate + H2O + L-Tryptophan in the cytosol. Tryptophan synthase (indoleglycerol phosphate) (EC 4.2.1.20), encoded by WP_075774032.1 and WP_075774951.1.
- C'-(3-Indolyl)-glycerol 3-phosphate => Glyceraldehyde 3-phosphate + Indole in the cytosol. Tryptophan synthase (indoleglycerol phosphate) (EC 4.2.1.20), encoded by WP_075774032.1.
- Indole + L-Serine => H2O + L-Tryptophan in the cytosol. Tryptophan synthase (indole) (EC 4.2.1.20), encoded by WP_075774951.1.
- 2-Oxoglutarate + L-Phenylalanine <=> L-Glutamate + Phenylpyruvate in the cytosol. Phenylalanine transaminase (EC 2.6.1.9), encoded by WP_075773794.1 or WP_075774836.1 or WP_075775098.1 or WP_075775443.1 or WP_075775652.1 or WP_075775696.1 or WP_075776929.1.
- 2-Oxoglutarate + L-Tyrosine <=> 3-(4-Hydroxyphenyl)pyruvate + L-Glutamate in the cytosol. Tyrosine transaminase (EC 2.6.1.1, 2.6.1.5, 2.6.1.57), encoded by WP_075775098.1 or WP_075775443.1 or WP_075775652.1 or WP_075776929.1.
- Chorismate => Prephenate in the cytosol. Chorismate mutase (EC 5.4.99.5), encoded by WP_075775885.1.
- NAD+ + Prephenate => 3-(4-Hydroxyphenyl)pyruvate + CO2 + NADH in the cytosol. Prephenate dehydrogenase (EC 1.3.1.12), encoded by WP_075774957.1 or WP_075775097.1 or WP_075775885.1.
- H+ + Prephenate => CO2 + H2O + Phenylpyruvate in the cytosol. Prephenate dehydratase (EC 4.2.1.91), encoded by WP_075776053.1.
- CoA + Indolepyruvate + Ferredoxin (oxidized form 4:2) <=> CO2 + H+ + Ferredoxin (reduced form 4:2) + S-2-(indol-3-yl)acetyl-CoA in the cytosol. Indolepyruvate ferredoxin oxidoreductase, no gene assigned.

Subsystem: Tyrosine, Tryptophan, and Phenylalanine Metabolism